A KEGG organism pathway
Organism: Dactylosporangium aurantiacum (Prokaryotes > Bacteria > Actinomycetota > Dactylosporangium)
Genes are placed on KEGG's reference pathway by orthology. The organism may not use every step.

## Reactions
  3-Hydroxy-3-(4-methylpent-3-en-1-yl)glutaryl-CoA => 7-Methyl-3-oxo-6-octenoyl-CoA. 3-Hydroxy-3-(4-methylpent-3-en-1-yl)glutaryl-CoA <=> 7-Methyl-3-oxo-6-octenoyl-CoA + Acetate (R08090, EC 4.1.3.4). Catalysed by hydroxymethylglutaryl-CoA lyase: Daura_00170, Daura_34790.
  7-Methyl-3-oxo-6-octenoyl-CoA => 5-Methylhex-4-enoyl-CoA. 7-Methyl-3-oxo-6-octenoyl-CoA + CoA <=> 5-Methylhex-4-enoyl-CoA + Acetyl-CoA (R08091, EC 2.3.1.16). Catalysed by acetyl-CoA acyltransferase: Daura_08775, Daura_27565.
  (2E)-5-Methylhexa-2,4-dienoyl-CoA => 3-Hydroxy-5-methylhex-4-enoyl-CoA. (2E)-5-Methylhexa-2,4-dienoyl-CoA + H2O <=> 3-Hydroxy-5-methylhex-4-enoyl-CoA (R08093, EC 4.2.1.17). Catalysed by enoyl-CoA hydratase: Daura_07060; 3-hydroxyacyl-CoA dehydrogenase / enoyl-CoA hydratase / 3-hydroxybutyryl-CoA epimerase: Daura_26530, Daura_27630.
  3-Hydroxy-5-methylhex-4-enoyl-CoA => 5-Methyl-3-oxo-4-hexenoyl-CoA. 3-Hydroxy-5-methylhex-4-enoyl-CoA + NAD+ <=> 5-Methyl-3-oxo-4-hexenoyl-CoA + NADH + H+ (R08094, EC 1.1.1.35). Catalysed by 3-hydroxyacyl-CoA dehydrogenase / enoyl-CoA hydratase / 3-hydroxybutyryl-CoA epimerase: Daura_26530, Daura_27630.
  5-Methyl-3-oxo-4-hexenoyl-CoA => 3-Methylcrotonyl-CoA. 5-Methyl-3-oxo-4-hexenoyl-CoA + CoA <=> 3-Methylcrotonyl-CoA + Acetyl-CoA (R08095, EC 2.3.1.16). Catalysed by acetyl-CoA acyltransferase: Daura_08775, Daura_27565.
  cis-2-Methyl-5-isopropylhexa-2,5-dienoyl-CoA => 3-Hydroxy-2,6-dimethyl-5-methylene-heptanoyl-CoA. cis-2-Methyl-5-isopropylhexa-2,5-dienoyl-CoA + H2O <=> 3-Hydroxy-2,6-dimethyl-5-methylene-heptanoyl-CoA (R06411, EC 4.2.1.17). Catalysed by enoyl-CoA hydratase: Daura_07060; 3-hydroxyacyl-CoA dehydrogenase / enoyl-CoA hydratase / 3-hydroxybutyryl-CoA epimerase: Daura_26530, Daura_27630.
  trans-2-Methyl-5-isopropylhexa-2,5-dienoyl-CoA => 3-Hydroxy-2,6-dimethyl-5-methylene-heptanoyl-CoA. trans-2-Methyl-5-isopropylhexa-2,5-dienoyl-CoA + H2O <=> 3-Hydroxy-2,6-dimethyl-5-methylene-heptanoyl-CoA (R06412, EC 4.2.1.17). Catalysed by enoyl-CoA hydratase: Daura_07060; 3-hydroxyacyl-CoA dehydrogenase / enoyl-CoA hydratase / 3-hydroxybutyryl-CoA epimerase: Daura_26530, Daura_27630.

Name of this pathway: Pinene, camphor and geraniol degradation - Dactylosporangium aurantiacum
KEGG pathway daur00907
Class: Metabolism > Metabolism of terpenoids and polyketides
